Organism: Homo sapiens
Category: Metabolite Pathway / Metabolic

## Description
Undeca-2,5,8-trienedioylcarnitine is an acylcarnitine. The general role of acylcarnitines is to transport acyl-groups, organic acids and fatty acids, from the cytoplasm into the mitochondria so that they can be broken down to produce energy. As part of this process, undeca-2,5,8-trienedioic acid is first transported into the cell via the long-chain fatty acid transport protein 1 (FATP1). Once inside the cell it undergoes a reaction to form an acyl-CoA derivative called undeca-2,5,8-trienedioyl-CoA. This reaction is facilitated by the long-chain fatty-acid CoA ligase 1 protein, which adds a CoA moiety to appropriate acyl groups. Many acyl-CoA groups will then further react with other zwitterionic compounds such as carnitine (to form acylcarnitines) and amino acids (to form acyl amides). The carnitine needed to form acylcarnitines inside the cell is transported into the cell by the organic cation/carnitine transporter 2. In forming an acylcarnitine derivative, undeca-2,5,8-trienedioyl-CoA reacts with L-carnitine to form undeca-2,5,8-trienedioylcarnitine. This reaction is catalyzed by carnitine O-palmitoyltransferase. This enzyme resides in the mitochondrial outer membrane. While this reaction takes place, the undeca-2,5,8-trienedioylcarnitine is moved into the mitochondrial intermembrane space. Following the reaction, the newly synthesized acylcarnitine is transported into the mitochondrial matrix by a mitochondrial carnitine/acylcarnitine carrier protein found in the mitochondrial inner membrane. Once in the matrix, undeca-2,5,8-trienedioylcarnitine can react with the carnitine O-palmitoyltransferase 2 enzyme found in the mitochondrial inner membrane to once again form undeca-2,5,8-trienedioyl-CoA and L-carnitine. Undeca-2,5,8-trienedioyl-CoA then enters into the mitochondrial beta-oxidation pathway to form aceytl-CoA. Acetyl-CoA can go on to enter the TCA cycle, or it can react with L-carnitine to form L-acetylcarnitine in a reaction catalyzed by Carnitine O-acetyltransferase. This reaction can occur in both directions, and L-acetylcarnitine and CoA can react to form acetyl-CoA and L-carnitine in certain circumstances. Finally, acetyl-CoA in the cytosol can be catalyzed by acetyl-CoA carboxylase 1 to form malonyl-CoA, which inhibits the action of carnitine O-palmitoyltransferase 1, thereby preventing undeca-2,5,8-trienedioylcarnitine from forming and thereby preventing it from being transported into the mitochondria.

## Proteins
Carnitine O-palmitoyltransferase 1, liver isoform (CPT1A, P50416); Long-chain fatty acid transport protein 1 (SLC27A1, Q6PCB7); Mitochondrial carnitine/acylcarnitine carrier protein (SLC25A20, O43772); Long-chain-fatty-acid--CoA ligase 1 (ACSL1, P33121); Acetyl-CoA carboxylase 1 (ACACA, Q13085); Malonyl-CoA decarboxylase, mitochondrial (MLYCD, O95822); Carnitine O-palmitoyltransferase 2, mitochondrial (CPT2, P23786); Carnitine O-acetyltransferase (CRAT, P43155); Transporter

## Genes in the diagram
SLC22A5

## Compounds and other labels in the diagram
Acetyl-CoA; Adenosine monophosphate; Adenosine triphosphate; Biotin; Carbon dioxide; Coenzyme A; Fatty Acids; L-Acetylcarnitine; L-Carnitine; Magnesium; Malonyl-CoA; Manganese; Pyrophosphate

## Reactions among these elements
1. Malonyl-CoA => Acetyl-CoA + Carbon dioxide; catalysed by Malonyl-CoA decarboxylase, mitochondrial (MLYCD)
2. Acetyl-CoA + L-Carnitine <=> L-Acetylcarnitine + Coenzyme A; catalysed by Carnitine O-acetyltransferase (CRAT)
3. L-Acetylcarnitine + L-Carnitine => Acetyl-CoA + Coenzyme A; catalysed by Carnitine O-acetyltransferase (CRAT)
4. Acetyl-CoA => Malonyl-CoA; catalysed by Acetyl-CoA carboxylase 1 (ACACA)

## References
PMID 1607358, PMID 8584017, PMID 14702039, PMID 12189492, PMID 7892212

Pathway: Acylcarnitine Undeca-2,5,8-trienedioylcarnitine (SMP0123997, PW125453)